Siroheme biosynthesis in Polaromonas naphthalenivorans CJ2

Class: Porphyrin-containing compound metabolism. Proteins placed by automatic annotation (unreviewed entries).

Other members. Genes: Pnap_1402 (A1VM38), Pnap_2151 (A1VP81)
